A KEGG organism pathway
Organism: Francisella noatunensis subsp. noatunensis (Prokaryotes > Bacteria > other Gammaproteobacteria > Francisella)
Genes are placed on KEGG's reference pathway by orthology. The organism may not use every step.

Reaction sequence 1 (genes listed for only part of it):
(1) Tetrahydrofolate <=> 5,10-Methylenetetrahydrofolate. 5,10-Methylenetetrahydrofolate + Glycine + H2O <=> Tetrahydrofolate + L-Serine (R00945, EC 2.1.2.1). Catalysed by glycine hydroxymethyltransferase: FSC774_06555.
(2) 5,10-Methylenetetrahydrofolate <=> 5,10-Methenyltetrahydrofolate. 5,10-Methylenetetrahydrofolate + NADP+ <=> 5,10-Methenyltetrahydrofolate + NADPH (R01220, EC 1.5.1.5). Catalysed by methylenetetrahydrofolate dehydrogenase (NADP+) / methenyltetrahydrofolate cyclohydrolase: folD (FSC774_09340).
(3) 5,10-Methenyltetrahydrofolate <=> 10-Formyltetrahydrofolate. 5,10-Methenyltetrahydrofolate + H2O <=> 10-Formyltetrahydrofolate + H+ (R01655, EC 3.5.4.9). Catalysed by methylenetetrahydrofolate dehydrogenase (NADP+) / methenyltetrahydrofolate cyclohydrolase: folD.
(4) 10-Formyltetrahydrofolate <=> Tetrahydrofolate. Reaction R00943. No gene is listed for this step.

Further reactions:
L-Methionine => S-Adenosyl-L-methionine. Orthophosphate + Diphosphate + S-Adenosyl-L-methionine <=> ATP + L-Methionine + H2O (R00177, EC 2.5.1.6). Catalysed by S-adenosylmethionine synthetase: FSC774_07980.
Tetrahydrofolate <=> 5,10-Methylenetetrahydrofolate. [Protein]-S8-aminomethyldihydrolipoyllysine + Tetrahydrofolate <=> Dihydrolipoylprotein + 5,10-Methylenetetrahydrofolate + Ammonia (R04125, EC 2.1.2.10). Catalysed by glycine cleavage system T protein (aminomethyltransferase): gcvT (FSC774_00830).
5,10-Methylenetetrahydrofolate <=> Dihydrofolate. dUMP + 5,10-Methylenetetrahydrofolate <=> Dihydrofolate + dTMP (R02101, EC 2.1.1.45). Catalysed by thymidylate synthase: FSC774_06505.
Dihydrofolate <=> Tetrahydrofolate. Tetrahydrofolate + NAD+ <=> Dihydrofolate + NADH + H+ (R00936, EC 1.5.1.3). Catalysed by dihydrofolate reductase: FSC774_07815.
Dihydrofolate <=> Tetrahydrofolate. Tetrahydrofolate + NADP+ <=> Dihydrofolate + NADPH + H+ (R00939, EC 1.5.1.3). Catalysed by dihydrofolate reductase: FSC774_07815.
5,10-Methenyltetrahydrofolate => Folinic acid. Folinic acid <=> 5,10-Methenyltetrahydrofolate + H2O (R02300, EC 2.1.2.10). Catalysed by glycine cleavage system T protein (aminomethyltransferase): gcvT.
Folinic acid => 5,10-Methenyltetrahydrofolate. ATP + Folinic acid + H+ <=> ADP + Orthophosphate + 5,10-Methenyltetrahydrofolate (R02301, EC 6.3.3.2). Catalysed by 5-formyltetrahydrofolate cyclo-ligase: FSC774_06460.
5,10-Methenyltetrahydrofolate => Tetrahydrofolate. 5'-Phosphoribosylglycinamide + 5,10-Methenyltetrahydrofolate + H2O <=> 5'-Phosphoribosyl-N-formylglycinamide + Tetrahydrofolate (R04326, EC 2.1.2.2). Catalysed by phosphoribosylglycinamide formyltransferase 1: purN (FSC774_09325).
10-Formyltetrahydrofolate <=> Tetrahydrofolate. 10-Formyltetrahydrofolate + 5'-Phosphoribosylglycinamide <=> Tetrahydrofolate + 5'-Phosphoribosyl-N-formylglycinamide (R04325, EC 2.1.2.2). Catalysed by phosphoribosylglycinamide formyltransferase 1: purN.
10-Formyltetrahydrofolate <=> Tetrahydrofolate. 10-Formyltetrahydrofolate + 1-(5'-Phosphoribosyl)-5-amino-4-imidazolecarboxamide <=> Tetrahydrofolate + 1-(5'-Phosphoribosyl)-5-formamido-4-imidazolecarboxamide (R04560, EC 2.1.2.3). Catalysed by phosphoribosylaminoimidazolecarboxamide formyltransferase / IMP cyclohydrolase: purH (FSC774_07480).
Folate => Tetrahydrofolate. Tetrahydrofolate + 2 NAD+ <=> Folate + 2 NADH + 2 H+ (R00937, EC 1.5.1.3). Catalysed by dihydrofolate reductase: FSC774_07815.
Folate => Tetrahydrofolate. Tetrahydrofolate + 2 NADP+ <=> Folate + 2 NADPH + 2 H+ (R00940, EC 1.5.1.3). Catalysed by dihydrofolate reductase: FSC774_07815.
Folate <=> Dihydrofolate. Dihydrofolate + NAD+ <=> Folate + NADH + H+ (R02235, EC 1.5.1.3). Catalysed by dihydrofolate reductase: FSC774_07815.
Folate <=> Dihydrofolate. Dihydrofolate + NADP+ <=> Folate + NADPH + H+ (R02236, EC 1.5.1.3). Catalysed by dihydrofolate reductase: FSC774_07815.

Other genes on the map:
gcvPA (FSC774_00840): aminomethyl-transferring glycine dehydrogenase subunit GcvPA [K00282; EC 1.4.4.2]
gcvPB (FSC774_00845): aminomethyl-transferring glycine dehydrogenase subunit GcvPB [K00283; EC 1.4.4.2]
lpdA (FSC774_03270): dihydrolipoyl dehydrogenase [K00382; EC 1.8.1.4]
gcvH (FSC774_00835): glycine cleavage system protein GcvH [K02437]
FSC774_03900: glycine cleavage system protein H [K02437]

Compounds on the reference map, across all species:
ATP; S-Adenosyl-L-methionine; S-Adenosyl-L-homocysteine; Glycine; L-Serine; L-Methionine; L-Cysteine; Tetrahydrofolate; Choline; 5,10-Methylenetetrahydrofolate; L-Homocysteine; Adenosine; Sarcosine; 10-Formyltetrahydrofolate; dTMP; dUMP; Dihydrofolate; 5-Methyltetrahydrofolate; 5,10-Methenyltetrahydrofolate; Folate; Betaine aldehyde; 5-Formiminotetrahydrofolate; Betaine; N,N-Dimethylglycine; L-Cystathionine; Folinic acid

Name of this pathway: One carbon pool by folate - Francisella noatunensis subsp. noatunensis
KEGG pathway fnn00670
Class: Metabolism > Metabolism of cofactors and vitamins

Modules complete in this genome:
Glycine cleavage system (M00621)

Related pathways:
Glycine, serine and threonine metabolism; Cysteine and methionine metabolism; Folate biosynthesis
